Valine, leucine, and isoleucine metabolism in Mycobacterium heidelbergense DSM 44471
Subsystem of EMBL GEMs Mycobacterium heidelbergense DSM 44471, a genome-scale metabolic model of Mycobacterium heidelbergense DSM 44471. It holds 14 reactions and 13 genes.
The model file names no subsystems; reactions are grouped by the subsystem or pathway that their identifiers have in BiGG, VMH, KEGG or MetaCyc, so a group may be only a fragment of its pathway.

- H+ + 2 Pyruvate → (S)-2-Acetolactate + CO2 in the cytosol. Acetolactate synthase (EC 2.2.1.6), encoded by (WP_083072347.1 and WP_083074678.1) or (WP_083074677.1 and WP_083074678.1) or (WP_083074678.1 and WP_083075877.1).
- (R)-2,3-Dihydroxy-3-methylbutanoate → 3-Methyl-2-oxobutanoate + H2O in the cytosol. Dihydroxy-acid dehydratase (2,3-dihydroxy-3-methylbutanoate) (EC 4.2.1.9), encoded by WP_083073337.1 or WP_083075833.1.
- 3-Methyl-2-oxobutanoate + Acetyl-CoA + H2O → 3-Carboxy-3-hydroxy-4-methylpentanoate + Coenzyme A + H+ in the cytosol. 2-isopropylmalate synthase (EC 2.3.3.13), encoded by WP_083074882.1.
- 2-Isopropylmaleate + H2O ⇌ 3-Carboxy-3-hydroxy-4-methylpentanoate in the cytosol. 2-isopropylmalate hydratase (EC 4.2.1.33), encoded by WP_083074685.1 and WP_083074708.1.
- 2-Oxoglutarate + L-Valine ⇌ 3-Methyl-2-oxobutanoate + L-Glutamate in the cytosol. Valine transaminase (EC 2.6.1.6), encoded by WP_083077392.1.
- 2-Oxoglutarate + L-Isoleucine ⇌ (S)-3-Methyl-2-oxopentanoate + L-Glutamate in the cytosol. Isoleucine transaminase (EC 2.6.1.42), encoded by WP_083077392.1.
- 2-Oxoglutarate + L-Leucine ⇌ 4-Methyl-2-oxopentanoate + L-Glutamate in the cytosol. Leucine transaminase (EC 2.6.1.67), encoded by WP_083077392.1.
- 3-Carboxy-2-hydroxy-4-methylpentanoate + Nicotinamide adenine dinucleotide → 3-Carboxy-4-methyl-2-oxopentanoate + H+ + Nicotinamide adenine dinucleotide - reduced in the cytosol. 3-isopropylmalate dehydrogenase (EC 1.1.1.85), encoded by WP_083074680.1.
- 3-Carboxy-4-methyl-2-oxopentanoate + H+ → 4-Methyl-2-oxopentanoate + CO2 in the cytosol. 2-Oxo-4-methyl-3-carboxypentanoate decarboxylation (EC 1.1.1.85), spontaneous (no gene).
- 3-Carboxy-2-hydroxy-4-methylpentanoate ⇌ 2-Isopropylmaleate + H2O in the cytosol. 3-isopropylmalate dehydratase (EC 4.2.1.33), encoded by WP_083074685.1 and WP_083074708.1.
- L-Threonine → 2-Oxobutanoate + Ammonium in the cytosol. L-threonine deaminase (EC 4.3.1.19), encoded by WP_083074808.1.
- 2-Oxobutanoate + H+ + Pyruvate → (S)-2-Aceto-2-hydroxybutanoate + CO2 in the cytosol. 2-aceto-2-hydroxybutanoate synthase (EC 2.2.1.6), no gene assigned.
- (S)-2-Aceto-2-hydroxybutanoate + H+ + Nicotinamide adenine dinucleotide phosphate - reduced ⇌ (R)-2,3-Dihydroxy-3-methylpentanoate + Nicotinamide adenine dinucleotide phosphate in the cytosol. Ketol-acid reductoisomerase (2-Acetolactate) (EC 1.1.1.86), encoded by WP_083074679.1.
- (R)-2,3-Dihydroxy-3-methylpentanoate → (S)-3-Methyl-2-oxopentanoate + H2O in the cytosol. Dihydroxy-acid dehydratase (2,3-dihydroxy-3-methylpentanoate) (EC 4.2.1.9), encoded by WP_083073337.1.